RNA polymerase - Lysinibacillus macroides
KEGG pathway lmac03020
Organism: Lysinibacillus macroides (Prokaryotes > Bacteria > Bacilli > Lysinibacillus)
Genes are placed on KEGG's reference pathway by orthology. The organism may not use every step.
Class: Genetic Information Processing > Transcription

Genes:
rpoB (I6G82_19725): DNA-directed RNA polymerase subunit beta [K03043; EC 2.7.7.6]
rpoC (I6G82_19730): DNA-directed RNA polymerase subunit beta' [K03046; EC 2.7.7.6]
I6G82_19930: DNA-directed RNA polymerase subunit alpha [K03040; EC 2.7.7.6]
I6G82_13650: DNA-directed RNA polymerase subunit omega [K03060; EC 2.7.7.6]
rpoE (I6G82_15720): DNA-directed RNA polymerase subunit delta [K03048]
